# D-Amino acid metabolism - Mesoterricola silvestris
KEGG pathway msil00470
Organism: Mesoterricola silvestris (Prokaryotes > Bacteria > Acidobacteriota > Mesoterricola)
Derived from the reference map by orthology, which does not show that the pathway is active here.
Only part of this genome's gene assignments is listed here.
Class: Metabolism > Metabolism of other amino acids

## Reactions
- D-Arginine => 5-Guanidino-2-oxopentanoate. D-Arginine + Acceptor + H2O <=> 5-Guanidino-2-oxopentanoate + Ammonia + Reduced acceptor (R11018, EC 1.4.99.6). Catalysed by D-arginine dehydrogenase: METEAL_33520.
- D-Ornithine <=> 5-Amino-2-oxopentanoic acid. D-Ornithine + 2-Oxo acid <=> 5-Amino-2-oxopentanoic acid + D-Amino acid (R02459, EC 2.6.1.21). Catalysed by D-alanine transaminase: METEAL_21990.
- D-Ornithine <=> (2R,4S)-2,4-Diaminopentanoate (R02461, EC 5.4.3.5). Catalysed by D-ornithine 4,5-aminomutase subunit beta: oraE (METEAL_10810); D-ornithine 4,5-aminomutase subunit alpha: oraS (METEAL_10820).
- (2R,4S)-2,4-Diaminopentanoate <=> 2-Amino-4-oxopentanoic acid. (2R,4S)-2,4-Diaminopentanoate + H2O + NAD+ <=> 2-Amino-4-oxopentanoic acid + Ammonia + NADH + H+ (R04200, EC 1.4.1.12, 1.4.1.26). Catalysed by 2,4-diaminopentanoate dehydrogenase: ord (METEAL_10850).
- (2R,4S)-2,4-Diaminopentanoate <=> 2-Amino-4-oxopentanoic acid. (2R,4S)-2,4-Diaminopentanoate + NADP+ + H2O <=> 2-Amino-4-oxopentanoic acid + NADPH + Ammonia + H+ (R04201, EC 1.4.1.12). Catalysed by 2,4-diaminopentanoate dehydrogenase: ord.
- D-Arginine <=> 5-Guanidino-2-oxopentanoate. D-Arginine + 2-Oxo acid <=> 5-Guanidino-2-oxopentanoate + D-Amino acid (R02924, EC 2.6.1.21). Catalysed by D-alanine transaminase: METEAL_21990.
- L-Alanine <=> D-Alanine (R00401, EC 5.1.1.1). Catalysed by alanine racemase: METEAL_10780.
- D-Alanine <=> Pyruvate. D-Alanine + 2-Oxoglutarate <=> Pyruvate + D-Glutamate (R01148, EC 2.6.1.21). Catalysed by D-alanine transaminase: METEAL_21990.
- D-Alanine => D-Alanyl-D-alanine. ATP + 2 D-Alanine <=> ADP + Orthophosphate + D-Alanyl-D-alanine (R01150, EC 6.3.2.4). Catalysed by D-alanine-D-alanine ligase: ddl (METEAL_14070).
- D-Alanine <=> Pyruvate. D-Amino acid + Pyruvate <=> 2-Oxo acid + D-Alanine (R01344, EC 2.6.1.21). Catalysed by D-alanine transaminase: METEAL_21990.
- D-Glutamate => UDP-N-acetylmuramoyl-L-alanyl-D-glutamate. ATP + UDP-N-acetylmuramoyl-L-alanine + D-Glutamate <=> ADP + Orthophosphate + UDP-N-acetylmuramoyl-L-alanyl-D-glutamate (R02783, EC 6.3.2.9). Catalysed by UDP-N-acetylmuramoylalanine--D-glutamate ligase: murD (METEAL_17330).
- N-Acetyl-D-glutamate <=> N-Acetyl-L-glutamate (R13097, EC 5.1.1.25). Catalysed by L-Ala-D/L-Glu epimerase / N-acetyl-D-glutamate racemase: METEAL_20200.
- L-Glutamate <=> D-Glutamate (R00260, EC 5.1.1.3). Catalysed by glutamate racemase: murI (METEAL_39520).
- L-Ornithine <=> D-Ornithine (R00672, EC 5.1.1.12). Catalysed by ornithine racemase: METEAL_10790.
- D-Phenylalanine <=> Phenylpyruvate. D-Phenylalanine + 2-Oxoglutarate <=> Phenylpyruvate + D-Glutamate (R01582, EC 2.6.1.21). Catalysed by D-alanine transaminase: METEAL_21990.
- D-Proline => 5-Aminopentanoate. 5-Aminopentanoate <=> D-Proline (R02825, EC 1.4.1.12). Catalysed by 2,4-diaminopentanoate dehydrogenase: ord.
- LL-2,6-Diaminoheptanedioate <=> meso-2,6-Diaminoheptanedioate (R02735, EC 5.1.1.7). Catalysed by diaminopimelate epimerase: dapF (METEAL_41570).
- meso-2,6-Diaminoheptanedioate => L-Lysine. meso-2,6-Diaminoheptanedioate <=> L-Lysine + CO2 (R00451, EC 4.1.1.20). Catalysed by diaminopimelate decarboxylase: lysA (METEAL_08200), METEAL_20160, METEAL_32280.
- D-Lysine => 6-Amino-2-oxohexanoate. D-Lysine + 2-Oxo acid <=> 6-Amino-2-oxohexanoate + D-Amino acid (R02851, EC 2.6.1.21). Catalysed by D-alanine transaminase: METEAL_21990.
- (2R,5S)-2,5-Diaminohexanoate => 2-Amino-5-oxohexanoate. (2R,5S)-2,5-Diaminohexanoate + H2O + NAD+ <=> 2-Amino-5-oxohexanoate + Ammonia + NADH + H+ (R04687, EC 1.4.1.12). Catalysed by 2,4-diaminopentanoate dehydrogenase: ord.
- (2R,5S)-2,5-Diaminohexanoate => 2-Amino-5-oxohexanoate. (2R,5S)-2,5-Diaminohexanoate + H2O + NADP+ <=> 2-Amino-5-oxohexanoate + Ammonia + NADPH + H+ (R04688, EC 1.4.1.12). Catalysed by 2,4-diaminopentanoate dehydrogenase: ord.
